External stimuli response > symbiont > arbuscule branching
Helianthus annuus, MapMan bin assignment (PLAZA 5.0)

Identifier: 26.10.2
Parent bin: External stimuli response > symbiont
Child terms with annotated genes: External stimuli response > symbiont > arbuscule branching > GRAS transcription factor (RAM1) (2); External stimuli response > symbiont > arbuscule branching > RAM1-dependent transcription factor (WRI5) (3); External stimuli response > symbiont > arbuscule branching > transcription factor (RAD1) (6); External stimuli response > symbiont > arbuscule branching > transcription factor (MIG1) (15)

External stimuli response > symbiont > arbuscule branching > GRAS transcription factor (RAM1) (2):
HanXRQChr09g0256471 HanXRQChr15g0486991

External stimuli response > symbiont > arbuscule branching > RAM1-dependent transcription factor (WRI5) (3):
- HanXRQChr02g0056411
- HanXRQChr09g0265501
- HanXRQChr13g0396481

External stimuli response > symbiont > arbuscule branching > transcription factor (RAD1) (6):
HanXRQChr05g0154681, HanXRQChr09g0256471, HanXRQChr09g0272901, HanXRQChr11g0335631, HanXRQChr15g0486991, HanXRQChr16g0497891

External stimuli response > symbiont > arbuscule branching > transcription factor (MIG1) (15):
HanXRQChr01g0014321 HanXRQChr02g0048461 HanXRQChr02g0048481 HanXRQChr02g0048491 HanXRQChr02g0048501 HanXRQChr02g0048511 HanXRQChr02g0048521 HanXRQChr02g0048531 HanXRQChr10g0307321 HanXRQChr10g0307331 HanXRQChr13g0395521 HanXRQChr13g0395531 HanXRQChr13g0395551 HanXRQChr13g0395561 HanXRQChr13g0395591
